K4CA23
Organism: Solanum lycopersicum

Receptors in cell-cell communication lists:
K4CXJ6: listed by PlantPhoneDB; from orthologs